One subsystem of Aeromonas_bestiarum_S19_bc19__testmultiplegenomes_RAST_fbamodel_SEED_model (TheMEMOLab/SalmonMicrobialGenomeAtlas_SMGA), a genome-scale metabolic model of Aeromonas bestiarum: 6 reactions and 5 genes.
The model file names no subsystems; reactions are grouped by the subsystem or pathway that their identifiers have in BiGG, VMH, KEGG or MetaCyc, so a group may be only a fragment of its pathway.

1. Biotin:CoA ligase (AMP-forming), EC 6.2.1.11, 6.3.4.10, 6.3.4.11
   ATP + BIOT → PPi + Biotinyl-5-AMP  (cytosol_0)
   Genes: Aeromonas_bestiarum_S19_bc19__testmultiplegenomes.RAST.CDS.1448

2. Biotinyl-5'-AMP:apo-[carboxylase] ligase (AMP-forming), EC 6.3.4.10, 6.3.4.11, 6.3.4.15
   Biotinyl-5-AMP + Apo-[carboxylase] ⇌ AMP + H+ + Holo-[carboxylase]  (cytosol_0)
   Genes: Aeromonas_bestiarum_S19_bc19__testmultiplegenomes.RAST.CDS.1448

3. 6 Carboxyhexanoyl CoA L alanine C carboxyhexanoyltransferase decarboxylating, EC 2.3.1.47
   L-Alanine + H+ + Pimeloyl-CoA → CoA + CO2 + 8-Amino-7-oxononanoate  (cytosol_0)
   Genes: Aeromonas_bestiarum_S19_bc19__testmultiplegenomes.RAST.CDS.299

4. S-Adenosyl-L-methionine:8-amino-7-oxononanoate aminotransferase, EC 2.6.1.62
   S-Adenosyl-L-methionine + 8-Amino-7-oxononanoate ⇌ 7-8-Diaminononanoate + S-Adenosyl-4-methylthio-2-oxobutanoate  (cytosol_0)
   Genes: Aeromonas_bestiarum_S19_bc19__testmultiplegenomes.RAST.CDS.301

5. 7,8-Diaminononanoate:carbon-dioxide cyclo-ligase, EC 6.3.3.3
   ATP + CO2 + 7-8-Diaminononanoate → ADP + Phosphate + 3 H+ + Dethiobiotin  (cytosol_0)
   Genes: Aeromonas_bestiarum_S19_bc19__testmultiplegenomes.RAST.CDS.297

6. pimelyl acyl carrier protein methyl ester hydrolase, EC 3.1.1.85
   H2O + O-[S-(6-methoxycarbonylhexanoyl)pantetheine-4'-phosphoryl]-L-serine(1-) residue ⇌ Methanol + 7-Hydroxy-7-oxoheptanoyl-[acyl-carrier protein]  (cytosol_0)
   Genes: Aeromonas_bestiarum_S19_bc19__testmultiplegenomes.RAST.CDS.1959

Genes: Aeromonas_bestiarum_S19_bc19__testmultiplegenomes.RAST.CDS.1448, Aeromonas_bestiarum_S19_bc19__testmultiplegenomes.RAST.CDS.301, Aeromonas_bestiarum_S19_bc19__testmultiplegenomes.RAST.CDS.297, Aeromonas_bestiarum_S19_bc19__testmultiplegenomes.RAST.CDS.299, Aeromonas_bestiarum_S19_bc19__testmultiplegenomes.RAST.CDS.1959

Subsystem: Biotin metabolism